DNA replication - Candidatus Protochlamydia amoebophila
KEGG pathway pcu03030
Organism: Candidatus Protochlamydia amoebophila (Prokaryotes > Bacteria > Chlamydiota > Protochlamydia)
Genes are placed on KEGG's reference pathway by orthology. The organism may not use every step.
Class: Genetic Information Processing > Replication and repair

A complex network of interacting proteins and enzymes is required for DNA replication. Generally, DNA replication follows a multistep enzymatic pathway. At the DNA replication fork, a DNA helicase (DnaB or MCM complex) precedes the DNA synthetic machinery and unwinds the duplex parental DNA in cooperation with the SSB or RPA. On the leading strand, replication occurs continuously in a 5 to 3 direction, whereas on the lagging strand, DNA replication occurs discontinuously by synthesis and joining of short Okazaki fragments. In prokaryotes, the leading strand replication apparatus consists of a DNA polymerase (pol III core), a sliding clamp (beta), and a clamp loader (gamma delta complex). The DNA primase (DnaG) is needed to form RNA primers. Normally, during replication of the lagging-strand DNA template, an RNA primer is removed either by an RNase H or by the 5 to 3 exonuclease activity of DNA pol I, and the DNA ligase joins the Okazaki fragments. In eukaryotes, three DNA polymerases (alpha, delta, and epsilon) have been identified. DNA primase forms a permanent complex with DNA polymerase alpha. PCNA and RFC function as a clamp and a clamp loader. FEN 1 and RNase H1 remove the RNA from the Okazaki fragments and DNA ligase I joins the DNA.

Genes
PC_RS01145: unnamed protein product [K02342; EC 2.7.7.7]
PC_RS05595: unnamed protein product [K02342; EC 2.7.7.7]
PC_RS01905: unnamed protein product [K02337; EC 2.7.7.7]
PC_RS02330: unnamed protein product [K02343; EC 2.7.7.7]
PC_RS05165: unnamed protein product [K02341; EC 2.7.7.7]
PC_RS05310: unnamed protein product [K02340; EC 2.7.7.7]
PC_RS05065: unnamed protein product [K02339; EC 2.7.7.7]
PC_RS08165: unnamed protein product [K02338; EC 2.7.7.7]
PC_RS08680: unnamed protein product [K02314; EC 5.6.2.3]
PC_RS03310: unnamed protein product [K02316; EC 2.7.7.101]
PC_RS05330: unnamed protein product [K03111]
PC_RS03160: unnamed protein product [K03470; EC 3.1.26.4]
PC_RS03255: unnamed protein product [K03471; EC 3.1.26.4]
PC_RS01080: unnamed protein product [K02335; EC 2.7.7.7]
PC_RS08430: unnamed protein product [K01972; EC 6.5.1.2]
